A KEGG organism pathway
Organism: Anoxybacterium hadale (Prokaryotes > Bacteria > Clostridia > Anoxybacterium)
Derived from the reference map by orthology, which does not show that the pathway is active here.
Only part of this genome's gene assignments is listed here.

Reaction sequence 1 (genes listed for only part of it)
Step 1: Pyruvate + Thiamin diphosphate => 2-(alpha-Hydroxyethyl)thiamine diphosphate. Reaction R00014.
Step 2: 2-(alpha-Hydroxyethyl)thiamine diphosphate + Enzyme N6-(lipoyl)lysine => [Dihydrolipoyllysine-residue acetyltransferase] S-acetyldihydrolipoyllysine + Thiamin diphosphate. Reaction R03270.
Step 3: [Dihydrolipoyllysine-residue acetyltransferase] S-acetyldihydrolipoyllysine <=> Acetyl-CoA + Enzyme N6-(dihydrolipoyl)lysine. Acetyl-CoA + Enzyme N6-(dihydrolipoyl)lysine <=> CoA + [Dihydrolipoyllysine-residue acetyltransferase] S-acetyldihydrolipoyllysine (R02569, EC 2.3.1.12). Catalysed by pyruvate dehydrogenase E2 component (dihydrolipoyllysine-residue acetyltransferase): FRZ06_01820, FRZ06_19650.
Alternative to steps 1-3: Pyruvate => Acetyl-CoA. Pyruvate + CoA + NAD+ <=> Acetyl-CoA + CO2 + NADH + H+ (R00209, EC 1.2.1.104). Catalysed by dihydrolipoyl dehydrogenase: lpdA (FRZ06_01825), lpdA (FRZ06_05670), lpdA (FRZ06_13440), lpdA (FRZ06_19655); pyruvate dehydrogenase E2 component (dihydrolipoyllysine-residue acetyltransferase): FRZ06_01820, FRZ06_19650. Alternatively: 2 Reduced ferredoxin + Acetyl-CoA + CO2 + 2 H+ <=> 2 Oxidized ferredoxin + Pyruvate + CoA (R01196, EC 1.2.7.1). Catalysed by pyruvate ferredoxin oxidoreductase alpha subunit: porA (FRZ06_12185); pyruvate ferredoxin oxidoreductase beta subunit: FRZ06_12180; pyruvate-ferredoxin/flavodoxin oxidoreductase: nifJ (FRZ06_00200), nifJ (FRZ06_16765), nifJ (FRZ06_20410). Alternatively: Pyruvate + CoA + Oxidized flavodoxin <=> Acetyl-CoA + CO2 + Reduced flavodoxin (R10866, EC 1.2.8.1). Catalysed by pyruvate-ferredoxin/flavodoxin oxidoreductase: nifJ.
Step 4: Enzyme N6-(dihydrolipoyl)lysine <=> Enzyme N6-(lipoyl)lysine. Enzyme N6-(dihydrolipoyl)lysine + NAD+ <=> Enzyme N6-(lipoyl)lysine + NADH + H+ (R07618, EC 1.8.1.4). Catalysed by dihydrolipoyl dehydrogenase: lpdA.

Further reactions
Acetyl-CoA <=> Acetyl phosphate. Acetyl-CoA + Orthophosphate <=> CoA + Acetyl phosphate (R00230, EC 2.3.1.8). Catalysed by phosphate acetyltransferase: pta (FRZ06_13530); putative phosphotransacetylase: FRZ06_09755.
Phosphoenolpyruvate => Pyruvate. ATP + Pyruvate <=> ADP + Phosphoenolpyruvate (R00200, EC 2.7.1.40). Catalysed by pyruvate kinase: pyk (FRZ06_02420).
Acetyl-CoA + Formate <=> Pyruvate. Acetyl-CoA + Formate <=> CoA + Pyruvate (R00212, EC 2.3.1.54). Catalysed by formate C-acetyltransferase: pflB (FRZ06_00500), pflB (FRZ06_01875).
Acetyl-CoA => Acetoacetyl-CoA. 2 Acetyl-CoA <=> CoA + Acetoacetyl-CoA (R00238, EC 2.3.1.9). Catalysed by acetyl-CoA C-acetyltransferase: FRZ06_12880.
Acetyl-CoA => (R)-2-Hydroxybutane-1,2,4-tricarboxylate. Acetyl-CoA + H2O + 2-Oxoglutarate <=> (R)-2-Hydroxybutane-1,2,4-tricarboxylate + CoA (R00271, EC 2.3.3.14). Catalysed by homocitrate synthase NifV: FRZ06_16420.
Acetyl-CoA <=> Acetate. Acetyl-CoA + Propanoate <=> Acetate + Propanoyl-CoA (R00928, EC 2.8.3.1). Catalysed by propionate CoA-transferase: FRZ06_02225.
Oxaloacetate <=> Phosphoenolpyruvate. ATP + Oxaloacetate <=> ADP + Phosphoenolpyruvate + CO2 (R00341, EC 4.1.1.49). Catalysed by phosphoenolpyruvate carboxykinase (ATP): FRZ06_15615.
Phosphoenolpyruvate => Pyruvate. Nucleoside triphosphate + Pyruvate <=> NDP + Phosphoenolpyruvate (R02320, EC 2.7.1.40). Catalysed by pyruvate kinase: pyk.
Oxaloacetate => Pyruvate. Oxaloacetate + 2 Sodium cation <=> Pyruvate + CO2 + 2 Sodium cation (R12212, EC 7.2.4.2). Catalysed by carboxybiotin decarboxylase: FRZ06_14440, FRZ06_19495.
(S)-Malate <=> Fumarate. (S)-Malate <=> Fumarate + H2O (R01082, EC 4.2.1.2). Catalysed by fumarate hydratase, class II: fumC (FRZ06_15140).
(S)-Lactate <=> Pyruvate. (S)-Lactate + NAD+ <=> Pyruvate + NADH + H+ (R00703, EC 1.1.1.27). Catalysed by L-lactate dehydrogenase: FRZ06_20810.
Acetaldehyde <=> Acetyl-CoA. Acetaldehyde + CoA + NAD+ <=> Acetyl-CoA + NADH + H+ (R00228, EC 1.2.1.10). Catalysed by acetaldehyde dehydrogenase / alcohol dehydrogenase: adhE (FRZ06_02185), adhE (FRZ06_16665).
Ethanol <=> Acetaldehyde. Ethanol + NAD+ <=> Acetaldehyde + NADH + H+ (R00754, EC 1.1.1.1). Catalysed by S-(hydroxymethyl)glutathione dehydrogenase / alcohol dehydrogenase: FRZ06_16760; acetaldehyde dehydrogenase / alcohol dehydrogenase: adhE.

Name of this pathway: Pyruvate metabolism - Anoxybacterium hadale
KEGG pathway ahad00620
Class: Metabolism > Carbohydrate metabolism

Modules complete in this genome
Phosphate acetyltransferase-acetate kinase pathway, acetyl-CoA => acetate (M00579)
Pyruvate oxidation, pyruvate => acetyl-CoA (M00307)
